Protein biosynthesis > ribosome biogenesis > large ribosomal subunit (LSU) > LSU proteome > component RPL3
Marchantia polymorpha, MapMan bin assignment (PLAZA 5.0)

Identifier: 17.1.2.1.1
Parent bin: Protein biosynthesis > ribosome biogenesis > large ribosomal subunit (LSU) > LSU proteome

Genes assigned to this bin (1):
- Mapoly0001s0237
